One subsystem of EMBL GEMs Aneurinibacillus terranovensis DSM 18919, a genome-scale metabolic model of Aneurinibacillus terranovensis DSM 18919: 3 reactions and 6 genes.
The model file names no subsystems; reactions are grouped by the subsystem or pathway that their identifiers have in BiGG, VMH, KEGG or MetaCyc, so a group may be only a fragment of its pathway.

reaction | equation | compartment | EC | gene rule | PMID
Glutamine synthetase | ATP + L-Glutamate + Ammonium → ADP + L-Glutamine + H+ + Phosphate | cytosol | 6.3.1.2 | WP_027415028.1 or WP_027417146.1 | -
Glutamate synthase (NADPH) | 2-Oxoglutarate + L-Glutamine + H+ + NADPH → 2 L-Glutamate + NADP+ | cytosol | 1.4.1.13 | (WP_027416391.1 and WP_081413195.1) or (WP_035101284.1 and WP_081413195.1) | -
Glutamate dehydrogenase  NAD | L-Glutamate + H2O + NAD+ → 2-Oxoglutarate + H+ + NADH + Ammonium | cytosol | 1.4.1.4 | WP_027417461.1 | -

Genes: WP_027415028.1, WP_027417146.1, WP_027417461.1, WP_027416391.1, WP_081413195.1, WP_035101284.1

Subsystem: Glutamate metabolism